NAD(+) biosynthesis in Pedobacter cryophilus

Class: Cofactor biosynthesis. Proteins placed by automatic annotation (unreviewed entries).

Sub-pathway: iminoaspartate from L-aspartate (oxidase route)
Step 1 of 1: L-aspartate oxidase (EC 1.4.3.16). Genes: nadB (FA046_03140, A0A4U1CAG4)
  L-aspartate + O2 = iminosuccinate + H2O2 [RHEA:25876]

Sub-pathway: quinolinate from L-kynurenine
Step 2 of 3: kynureninase (EC 3.7.1.3). Genes: kynU (FA046_14535, A0A4V5NZ80)
  L-kynurenine + H2O = anthranilate + L-alanine + H(+) [RHEA:16813]
  3-hydroxy-L-kynurenine + H2O = 3-hydroxyanthranilate + L-alanine + H(+) [RHEA:25143]

Sub-pathway: quinolinate from iminoaspartate
Step 1 of 1: quinolinate synthase (EC 2.5.1.72). Genes: nadA (FA046_03135, A0A4U1C8D1)
  iminosuccinate + dihydroxyacetone phosphate = quinolinate + phosphate + 2 H2O + H(+) [RHEA:25888]

Sub-pathway: nicotinate D-ribonucleotide from quinolinate
Step 1 of 1: nicotinate-nucleotide diphosphorylase (carboxylating) (EC 2.4.2.19). Genes: nadC (FA046_12010, A0A4U1BYQ2)
  nicotinate beta-D-ribonucleotide + CO2 + diphosphate = quinolinate + 5-phospho-alpha-D-ribose 1-diphosphate + 2 H(+) [RHEA:12733]

Sub-pathway: deamido-NAD(+) from nicotinate D-ribonucleotide
Step 1 of 1: nicotinate-nucleotide adenylyltransferase (EC 2.7.7.18). Genes: nadD (FA046_02230, A0A4U1CA13)
  nicotinate beta-D-ribonucleotide + ATP + H(+) = deamido-NAD(+) + diphosphate [RHEA:22860]

Sub-pathway: NAD(+) from deamido-NAD(+) (L-Gln route)
Step 1 of 1: NAD(+) synthase (glutamine-hydrolyzing) (EC 6.3.5.1). Genes: nadE (FA046_00750, A0A4U1C374)
  deamido-NAD(+) + L-glutamine + ATP + H2O = L-glutamate + AMP + diphosphate + NAD(+) + H(+) [RHEA:24384]
